One subsystem of 16bestgem Ectocarpus fasciculatus MALE, a genome-scale metabolic model of Ectocarpus fasciculatus: 5 reactions and 6 genes.

1. ATP:1D-myo-inositol-1,3,4-trisphosphate 6-phosphotransferase
   D-myo-inositol (1,3,4)-trisphosphate + ATP => H+ + D-myo-inositol (1,3,4,6)-tetrakisphosphate + ADP  (cytosol)
   Genes: (E_fasciculatus_M_contig114_1662_1) or (E_fasciculatus_M_contig8_17724_1) or (E_fasciculatus_M_contig89_18328_1)

2. ATP:1D-myo-inositol-1,3,4,6-tetrakisphosphate 5-phosphotransferase
   D-myo-inositol (1,3,4,6)-tetrakisphosphate + ATP => H+ + D-myo-inositol 1,3,4,5,6-pentakisphosphate + ADP  (cytosol)
   Genes: E_fasciculatus_M_contig169_4869_1

3. ATP:1D-myo-inositol 1,3,4,5,6-pentakisphosphate 2-phosphotransferase
   ATP + D-myo-inositol 1,3,4,5,6-pentakisphosphate => ADP + phytate + H+  (cytosol)
   Genes: (E_fasciculatus_M_contig72_16958_1) or (E_fasciculatus_M_contig269_8943_1)

4. ATP:1D-myo-inositol-1,3,4-trisphosphate 5-phosphotransferase
   D-myo-inositol (1,3,4)-trisphosphate + ATP <=> H+ + D-myo-inositol (1,3,4,5)-tetrakisphosphate + ADP  (cytosol)
   Genes: (E_fasciculatus_M_contig8_17724_1) or (E_fasciculatus_M_contig114_1662_1) or (E_fasciculatus_M_contig89_18328_1)

5. inositol-1,3,4,5-triphosphate 6-kinase, nucleus
   D-myo-inositol (1,3,4,5)-tetrakisphosphate + ATP => H+ + D-myo-inositol 1,3,4,5,6-pentakisphosphate + ADP  (cytosol)
   Genes: E_fasciculatus_M_contig169_4869_1

Genes: E_fasciculatus_M_contig114_1662_1, E_fasciculatus_M_contig8_17724_1, E_fasciculatus_M_contig89_18328_1, E_fasciculatus_M_contig169_4869_1, E_fasciculatus_M_contig72_16958_1, E_fasciculatus_M_contig269_8943_1

Subsystem: 1D-myo-inositol hexakisphosphate biosynthesis V (from Ins(1,3,4)P3)